One subsystem of EMBL GEMs Thiobacillus thioparus DSM 505, a genome-scale metabolic model of Thiobacillus thioparus DSM 505: 19 reactions and 22 genes.
The model file names no subsystems; reactions are grouped by the subsystem or pathway that their identifiers have in BiGG, VMH, KEGG or MetaCyc, so a group may be only a fragment of its pathway.

1. 3-deoxy-D-arabino-heptulosonate 7-phosphate synthetase, EC 2.5.1.54
   D-Erythrose 4-phosphate + H2O + Phosphoenolpyruvate → 2-Dehydro-3-deoxy-D-arabino-heptonate 7-phosphate + Phosphate  (cytosol)
   Genes: WP_018508511.1

2. 3-dehydroquinate synthase, EC 4.2.3.4
   2-Dehydro-3-deoxy-D-arabino-heptonate 7-phosphate → 3-Dehydroquinate + Phosphate  (cytosol)
   Genes: WP_026240908.1

3. 3-dehydroquinate dehydratase, irreversible, EC 4.2.1.10
   3-Dehydroquinate → 3-Dehydroshikimate + H2O  (cytosol)
   Genes: WP_018509086.1

4. Shikimate dehydrogenase, EC 1.1.1.282
   3-Dehydroshikimate + H+ + NADPH ⇌ NADP+ + Shikimate  (cytosol)
   Genes: WP_018507240.1

5. Shikimate kinase, EC 2.7.1.71
   ATP + Shikimate → ADP + H+ + Shikimate 5-phosphate  (cytosol)
   Genes: WP_026240934.1

6. 3-phosphoshikimate 1-carboxyvinyltransferase, EC 2.5.1.19
   Phosphoenolpyruvate + Shikimate 5-phosphate ⇌ 5-O-(1-Carboxyvinyl)-3-phosphoshikimate + Phosphate  (cytosol)
   Genes: WP_018507781.1 or WP_018507782.1

7. Chorismate synthase, EC 4.2.3.5
   5-O-(1-Carboxyvinyl)-3-phosphoshikimate → Chorismate + Phosphate  (cytosol)
   Genes: WP_018507511.1

8. Anthranilate synthase, EC 4.1.3.27
   Chorismate + L-Glutamine → Anthranilate + L-Glutamate + H+ + Pyruvate  (cytosol)
   Genes: WP_018506894.1 and WP_018506908.1

9. Anthranilate phosphoribosyltransferase, EC 2.4.2.18
   Anthranilate + 5-Phospho-alpha-D-ribose 1-diphosphate → Diphosphate + N-(5-Phospho-D-ribosyl)anthranilate  (cytosol)
   Genes: WP_018506893.1 or WP_018508957.1

10. Phosphoribosylanthranilate isomerase (irreversible), EC 5.3.1.24
   N-(5-Phospho-D-ribosyl)anthranilate → 1-(2-Carboxyphenylamino)-1-deoxy-D-ribulose 5-phosphate  (cytosol)
   Genes: WP_018506545.1

11. Indole-3-glycerol-phosphate synthase, EC 4.1.1.48
   1-(2-Carboxyphenylamino)-1-deoxy-D-ribulose 5-phosphate + H+ → C'-(3-Indolyl)-glycerol 3-phosphate + CO2 + H2O  (cytosol)
   Genes: WP_018506892.1

12. Tryptophan synthase (indoleglycerol phosphate), EC 4.2.1.20
   C'-(3-Indolyl)-glycerol 3-phosphate + L-Serine → Glyceraldehyde 3-phosphate + H2O + L-Tryptophan  (cytosol)
   Genes: (WP_018506543.1 and WP_018506544.1) or (WP_018506543.1 and WP_018506585.1)

13. Tryptophan synthase (indoleglycerol phosphate), EC 4.2.1.20
   C'-(3-Indolyl)-glycerol 3-phosphate → Glyceraldehyde 3-phosphate + Indole  (cytosol)
   Genes: WP_018506543.1

14. Tryptophan synthase (indole), EC 4.2.1.20
   Indole + L-Serine → H2O + L-Tryptophan  (cytosol)
   Genes: WP_018506544.1

15. Phenylalanine transaminase, EC 2.6.1.9
   2-Oxoglutarate + L-Phenylalanine ⇌ L-Glutamate + Phenylpyruvate  (cytosol)
   Genes: WP_018506608.1 or WP_018509451.1 or WP_026240722.1 or WP_040723199.1

16. Tyrosine transaminase, EC 2.6.1.1, 2.6.1.5, 2.6.1.57
   2-Oxoglutarate + L-Tyrosine ⇌ 3-(4-Hydroxyphenyl)pyruvate + L-Glutamate  (cytosol)
   Genes: WP_018506608.1 or WP_018509451.1 or WP_026240722.1

17. Chorismate mutase, EC 5.4.99.5
   Chorismate → Prephenate  (cytosol)
   Genes: WP_018507779.1

18. Prephenate dehydrogenase, EC 1.3.1.12
   NAD+ + Prephenate → 3-(4-Hydroxyphenyl)pyruvate + CO2 + NADH  (cytosol)
   Genes: WP_018507781.1

19. Prephenate dehydratase, EC 4.2.1.91
   H+ + Prephenate → CO2 + H2O + Phenylpyruvate  (cytosol)
   Genes: WP_018507779.1

Genes: WP_018506893.1, WP_018508957.1, WP_018506894.1, WP_018506908.1, WP_018507779.1, WP_018507511.1, WP_018508511.1, WP_026240908.1, WP_018509086.1, WP_018506892.1, WP_018506608.1, WP_018509451.1, WP_026240722.1, WP_040723199.1, WP_018507781.1, WP_018506545.1, WP_018507782.1, WP_018507240.1, WP_026240934.1, WP_018506543.1, WP_018506544.1, WP_018506585.1

Subsystem: Tyrosine, Tryptophan, and Phenylalanine Metabolism